One subsystem of AGORA2 Paeniclostridium sordellii R32668, a genome-scale metabolic model of Paeniclostridium sordellii R32668, version 2.01: 4 reactions and 8 genes.
Reactions are grouped by the subsystem they have in other AGORA2 strains.

1. (5-Glutamyl)-peptide:amino-acid 5-glutamyltransferase, EC 2.3.2.2
   L-3-Cyanoalanine + L-glutamate + proton ⇌ gamma-Glutamyl-beta-cyanoalanine + Water  (cytoplasm)
   Genes: Paeniclostridium_sordellii_R32668__.RAST.CDS.1581

2. (5-Glutamyl)-peptide:amino-acid 5-glutamyltransferase, EC 2.3.2.2
   L-3-Cyanoalanine + L-glutamate + 2 proton → gamma-Glutamyl-3-aminopropiononitrile + Carbon dioxide + Water  (cytoplasm)
   Genes: Paeniclostridium_sordellii_R32668__.RAST.CDS.1581

3. Alanyl Aminopeptidase (Cys-Gly), EC 3.4.11.1, 3.4.11.2, 3.4.11.23, 3.4.13.-, 3.4.13.18
   L-cysteinylglycine + Water → L-cysteine + Glycine  (cytoplasm)
   Genes: Paeniclostridium_sordellii_R32668__.RAST.CDS.2334 or Paeniclostridium_sordellii_R32668__.RAST.CDS.897 or Paeniclostridium_sordellii_R32668__.RAST.CDS.1795 or Paeniclostridium_sordellii_R32668__.RAST.CDS.2637 or Paeniclostridium_sordellii_R32668__.RAST.CDS.336 or Paeniclostridium_sordellii_R32668__.RAST.CDS.3087 or Paeniclostridium_sordellii_R32668__.RAST.CDS.1530

4. Gamma-glutamyltransferase, EC 2.3.2.2
   L-cysteinylglycine + L-glutamate → Reduced glutathione + Water  (cytoplasm)
   Genes: Paeniclostridium_sordellii_R32668__.RAST.CDS.1581

Genes: Paeniclostridium_sordellii_R32668__.RAST.CDS.1581, Paeniclostridium_sordellii_R32668__.RAST.CDS.2334, Paeniclostridium_sordellii_R32668__.RAST.CDS.897, Paeniclostridium_sordellii_R32668__.RAST.CDS.1795, Paeniclostridium_sordellii_R32668__.RAST.CDS.2637, Paeniclostridium_sordellii_R32668__.RAST.CDS.336, Paeniclostridium_sordellii_R32668__.RAST.CDS.3087, Paeniclostridium_sordellii_R32668__.RAST.CDS.1530

Subsystem: Glutathione metabolism